MapMan bin: Protein translocation > chloroplast > inner envelope TIC translocation system > AAA-ATPase motor complex
Species: Oryza alta
Database: MapMan bin assignment (PLAZA 5.0)
Identifier: 23.1.3.4
Parent bin: Protein translocation > chloroplast > inner envelope TIC translocation system
Child terms with annotated genes: Protein translocation > chloroplast > inner envelope TIC translocation system > AAA-ATPase motor complex > FtsH12-FtsHi subcomplex (2); Protein translocation > chloroplast > inner envelope TIC translocation system > AAA-ATPase motor complex > malate dehydrogenase component (5)

Protein translocation > chloroplast > inner envelope TIC translocation system > AAA-ATPase motor complex > FtsH12-FtsHi subcomplex (2):
GWHGAZTO079684, GWHGAZTO030002

Protein translocation > chloroplast > inner envelope TIC translocation system > AAA-ATPase motor complex > malate dehydrogenase component (5):
GWHGAZTO045168 GWHGAZTO048637 GWHGAZTO058111 GWHGAZTO092682 GWHGAZTO095238
